Organism: Pseudoclavibacter caeni. Proteins placed by automatic annotation (unreviewed entries).

Sub-pathway: CDP-diacylglycerol from sn-glycerol 3-phosphate
Step 3 of 3: phosphatidate cytidylyltransferase (EC 2.7.7.41). Genes: F8O02_04620 (A0A7C8BRD5)
  a 1,2-diacyl-sn-glycero-3-phosphate + CTP + H(+) = a CDP-1,2-diacyl-sn-glycerol + diphosphate [RHEA:16229]

Pathway: CDP-diacylglycerol biosynthesis (phospholipid metabolism) in Pseudoclavibacter caeni.
